MapMan bin: Chromatin organisation > nucleosome remodeling > SWR1 chromatin remodeling complex > methylation reader component MBD9
Species: Oryza brachyantha
Database: MapMan bin assignment (PLAZA 5.0)
Identifier: 12.4.4.6
Parent bin: Chromatin organisation > nucleosome remodeling > SWR1 chromatin remodeling complex

Genes assigned to this bin (1):
- OB02G16320
